Type IVB secretion/DNA transfer system in Methanocella arvoryzae MRE50

Genome GCF_000063445.1 (Euryarchaeota); 1 of 7 orthologous groups present.

- DotG, Type IVB secretion/DNA transfer system protein DotG/IcmE, contains pentapeptide repeats (COG1357): RCI_RS01020 (WP_048198859.1, 223 aa)
Not found in this genome: DotC (COG6034), DotD (COG6035), DotE (COG6036), DotF (COG6037), DotH (COG6038), DotN (COG6039)
